Organism: Candidatus Kuenenia stuttgartensis. Proteins placed by automatic annotation (unreviewed entries).

Sub-pathway: AMP from ADP
Step 1 of 1: adenylate kinase (EC 2.7.4.3). Genes: adk (KSMBR1_2825, Q1Q156)
  AMP + ATP = 2 ADP [RHEA:12973]

Sub-pathway: AMP from adenine
Step 1 of 1: adenine phosphoribosyltransferase (EC 2.4.2.7). Genes: apt (KSMBR1_1623, Q1PZV6)
  AMP + diphosphate = 5-phospho-alpha-D-ribose 1-diphosphate + adenine [RHEA:16609]

Pathway: AMP biosynthesis via salvage pathway (purine metabolism) in Candidatus Kuenenia stuttgartensis.
